Organism: Micromonospora sediminicola. Proteins placed by automatic annotation (unreviewed entries).

Sub-pathway: L-kynurenine from L-tryptophan
Step 1 of 2: tryptophan 2,3-dioxygenase (EC 1.13.11.11). Genes: kynA (GA0070622_1812, A0A1A9B5P6)
  L-tryptophan + O2 = N-formyl-L-kynurenine [RHEA:24536]

Pathway: L-tryptophan degradation via kynurenine pathway (amino-acid degradation) in Micromonospora sediminicola.
